Oxidative phosphorylation in Phycicoccus endophyticus

Class: Energy metabolism. Proteins placed by automatic annotation (unreviewed entries).

Member: cytochrome-c oxidase (EC 7.1.1.9). Genes: ctaD (H9L10_06965, A0A7G9R501)
  4 Fe(II)-[cytochrome c] + O2 + 8 H(+)(in) = 4 Fe(III)-[cytochrome c] + 2 H2O + 4 H(+)(out) [RHEA:11436]
